Phosphotransferase system (PTS) - Robbsia andropogonis
KEGG pathway rand02060
Organism: Robbsia andropogonis (Prokaryotes > Bacteria > Betaproteobacteria > Robbsia)
Genes are placed on KEGG's reference pathway by orthology. The organism may not use every step.
Only part of this genome's gene assignments is listed here.
Class: Environmental Information Processing > Membrane transport

Interactions and regulation (reference wiring, genes placed by orthology)
  Nitrogen is linked to ptsN (relation type not given).

Genes
  ptsN (ACQUFY_15525): nitrogen PTS system EIIA component [K02806; EC 2.7.1.-]
  ptsP (ACQUFY_15730): phosphoenolpyruvate-protein phosphotransferase (PTS system enzyme I) [K08483; EC 2.7.3.9]
